Path2Models BMID000000141266: Glycerophospholipid metabolism
Organism: Candida glabrata (strain ATCC 2001 / CBS 138 / JCM 3761 / NBRC 0622 / NRRL Y-65)
43 reactions and 32 genes.
The model assigns no subsystems; reactions are grouped by the KEGG pathway of their KEGG reaction, so a group may be only a fragment of its pathway. Arrows are two-way because the pipeline did not curate directions.

reaction | equation | compartment | EC | gene rule | PMID
CDP-diacylglycerol:L-serine 3-phosphatidyltransferase | H(+) + CMP + 3-sn-phosphatidyl-L-serine ⇌ a CDP-diacylglycerol + L-serine | intracellular | 2.7.8.8 | CAGL0C03069g | -
CDP-diacylglycerol:myo-inositol 3-phosphatidyltransferase | H(+) + CMP + a 1-phosphatidyl-1D-myo-inositol ⇌ myo-inositol + a CDP-diacylglycerol | intracellular | 2.7.8.11 | CAGL0G03157g | -
CTP:phosphatidate cytidyltransferase | H(+) + diphosphate(3-) + a CDP-diacylglycerol ⇌ H(+) + a 1,2-diacylglycerol-3-phosphate + CTP(3-) | intracellular | 2.7.7.41 | CAGL0I04752g | -
1,2-diacyl-sn-glycerol 3-phosphate phosphohydrolase | 1,2-diacyl-sn-glycerol + phosphate ⇌ a 1,2-diacylglycerol-3-phosphate + H2O | intracellular | 3.1.3.4, 3.1.3.81 | CAGL0F07689g or CAGL0I09812g | -
acyl-CoA:1-acyl-sn-glycerol-3-phosphate 2-O-acyltransferase | a 1,2-diacylglycerol-3-phosphate + CoA ⇌ 1-acyl-sn-glycerol 3-phosphate + acyl-CoA | intracellular | 2.3.1.51 | CAGL0G02365g or CAGL0I04070g or CAGL0L04642g | -
acyl-CoA:sn-glycerol-3-phosphate 1-O-acyltransferase | CoA + 1-acyl-sn-glycerol 3-phosphate ⇌ acyl-CoA + sn-glycerol 3-phosphate(2-) | intracellular | 2.3.1.15 | CAGL0E02849g or CAGL0K08162g | -
Acyl-CoA:glycerone-phosphate O-acyltransferase | CoA + 1-acylglycerone 3-phosphate ⇌ acyl-CoA + glycerone phosphate | intracellular | 2.3.1.42 | CAGL0E02849g or CAGL0K08162g | -
Acyl-CoA:1-acyl-sn-glycero-3-phosphocholine O-acyltransferase | a 1,2-diacyl-sn-glycero-3-phosphocholine + CoA ⇌ acyl-CoA + 1-acylglycerophosphocholine | intracellular | 2.3.1.23, 2.3.1.51 | CAGL0L04642g | -
Phosphatidylcholine 2-acylhydrolase | H(+) + fatty acid anion + 1-acylglycerophosphocholine ⇌ H(+) + a 1,2-diacyl-sn-glycero-3-phosphocholine + H2O | intracellular | 3.1.1.4 | CAGL0G02365g | -
CDP-choline:1,2-diacyl-sn-glycerol cholinephosphotransferase | H(+) + a 1,2-diacyl-sn-glycero-3-phosphocholine + CMP ⇌ CDP-choline(1-) + 1,2-diacyl-sn-glycerol | intracellular | 2.7.8.2 | CAGL0K09570g | -
CDPethanolamine:1,2-diacylglycerol ethanolaminephosphotransferase | H(+) + CMP + sn-glycero-3-phosphoethanolamine zwitterion ⇌ CDP-ethanolamine(1-) + 1,2-diacyl-sn-glycerol | intracellular | 2.7.8.1 | CAGL0L13068g | -
CTP:1,2-diacyl-sn-glycerol 3-phosphotransferase | H(+) + a 1,2-diacylglycerol-3-phosphate + CDP ⇌ 1,2-diacyl-sn-glycerol + CTP(3-) | intracellular | 2.7.1.174 | CAGL0I09812g or CAGL0F07689g | -
ATP:1,2-diacylglycerol 3-phosphotransferase | H(+) + a 1,2-diacylglycerol-3-phosphate + ADP ⇌ ATP + 1,2-diacyl-sn-glycerol | intracellular | 2.7.1.107 | CAGL0F07689g or CAGL0I09812g | -
CTP:choline-phosphate cytidylyltransferase | H(+) + choline phosphate + CTP(3-) ⇌ H(+) + diphosphate(3-) + CDP-choline(1-) | intracellular | 2.7.7.15 | CAGL0B04015g | -
CTP:ethanolamine-phosphate cytidylyltransferase | H(+) + diphosphate(3-) + CDP-ethanolamine(1-) ⇌ H(+) + phosphoethanolamine + CTP(3-) | intracellular | 2.7.7.14 | CAGL0F08723g | -
Phosphatidylcholine phosphatidohydrolase | H(+) + a 1,2-diacylglycerol-3-phosphate + choline ⇌ a 1,2-diacyl-sn-glycero-3-phosphocholine + H2O | intracellular | 3.1.4.4 | CAGL0L03135g | -
S-Adenosyl-L-methionine:phosphatidyl-N-dimethylethanolamine N-methyltransferase | H(+) + a 1,2-diacyl-sn-glycero-3-phosphocholine + S-adenosyl-L-homocysteine ⇌ S-adenosyl-L-methionine + phosphatidyl-N,N-dimethylethanolamine | intracellular | 2.1.1.16, 2.1.1.71 | CAGL0F00363g | -
S-Adenosyl-L-methionine:phosphatidyl-N-methylethanolamine N-methyltransferase | H(+) + S-adenosyl-L-homocysteine + phosphatidyl-N,N-dimethylethanolamine ⇌ S-adenosyl-L-methionine + phosphatidyl-N-methylethanolamine | intracellular | 2.1.1.16, 2.1.1.71 | CAGL0F00363g | -
S-Adenosyl-L-methionine:phosphatidylethanolamine N-methyltransferase | H(+) + S-adenosyl-L-homocysteine + phosphatidyl-N-methylethanolamine ⇌ S-adenosyl-L-methionine + sn-glycero-3-phosphoethanolamine zwitterion | intracellular | 2.1.1.17 | CAGL0E03201g | -
Phosphatidylethanolamine phosphatidohydrolase | H2O + sn-glycero-3-phosphoethanolamine zwitterion ⇌ a 1,2-diacylglycerol-3-phosphate + ethanolamine | intracellular | 3.1.4.4 | CAGL0L03135g | -
sn-Glycero-3-phosphoethanolamine glycerophosphohydrolase | H2O + sn-glycero-3-phosphoethanolamine zwitterion ⇌ H(+) + ethanolamine + sn-glycerol 3-phosphate(2-) | intracellular | 3.1.4.2, 3.1.4.46 | CAGL0E05654g | -
L-1-phosphatidylethanolamine:L-serine phosphatidyltransferase | ethanolamine + 3-sn-phosphatidyl-L-serine ⇌ sn-glycero-3-phosphoethanolamine zwitterion + L-serine | intracellular | 2.7.8.29 | CAGL0I08745g or CAGL0J06226g | -
Phosphatidylethanolamine 2-acylhydrolase | H2O + sn-glycero-3-phosphoethanolamine zwitterion ⇌ H(+) + fatty acid anion + 1-acyl-sn-glycero-3-phosphoethanolamine | intracellular | 3.1.1.4 | CAGL0G02365g | -
1-Acyl-sn-glycero-3-phosphoethanolamine aldehydohydrolase | H2O + 1-acyl-sn-glycero-3-phosphoethanolamine ⇌ H(+) + sn-glycero-3-phosphoethanolamine zwitterion + fatty acid anion | intracellular | 3.1.1.5 | CAGL0J11748g or CAGL0J11770g or CAGL0L11154g | -
L-2-Lysophosphatidylethanolamine aldehydohydrolase | H2O + 2-acyl-sn-glycero-3-phosphoethanolamine ⇌ sn-glycero-3-phosphoethanolamine zwitterion + fatty acid anion | intracellular | 3.1.1.5 | CAGL0L11154g | -
R02744 | H2O + 2-acylglycerophosphocholine ⇌ H(+) + L-alpha-glycerophosphocholine + fatty acid anion | intracellular | 3.1.1.5 | CAGL0L11154g | -
1-Acyl-sn-glycero-3-phosphocholine acylhydrolase | H2O + 1-acylglycerophosphocholine ⇌ L-alpha-glycerophosphocholine + fatty acid anion | intracellular | 3.1.1.4, 3.1.1.5 | CAGL0J11748g or CAGL0J11770g or CAGL0L11154g | -
cardiolipin acylhydrolase | H2O + a cardiolipin ⇌ H(+) + a monolysocardiolipin + fatty acid anion | intracellular | 3.1.1.- | CAGL0L04686g | -
R09037 | CoA + a cardiolipin ⇌ a monolysocardiolipin + acyl-CoA | intracellular | 2.3.1.- | CAGL0D04972g | -
Acyl-CoA:1-acyl-sn-glycero-3-phosphoethanolamine O-acyltransferase | CoA + sn-glycero-3-phosphoethanolamine zwitterion ⇌ acyl-CoA + 1-acyl-sn-glycero-3-phosphoethanolamine | intracellular | 2.3.1.23, 2.3.1.51 | CAGL0L04642g | -
acyl-CoA:1-acyl-sn-glycero-3-phosphoinositol O-acyltransferase | CoA + a 1-phosphatidyl-1D-myo-inositol ⇌ acyl-CoA + 1-acylglycerophosphoinositol | intracellular | 2.3.1.-, 2.3.1.51 | CAGL0L04642g | -
acyl-CoA:1-acyl-sn-glycero-3-phosphoglycerol O-acyltransferase | CoA + sn-glycerol 3-phosphate(2-) ⇌ acyl-CoA + 1-acyl-sn-glycero-3-phosphoglycerol | intracellular | 2.3.1.-, 2.3.1.51 | CAGL0L04642g | -
acyl-CoA:1-acyl-sn-glycero-3-phosphoserine O-acyltransferase | CoA + 3-sn-phosphatidyl-L-serine ⇌ 1-acyl-sn-glycero-3-phosphoserine + acyl-CoA | intracellular | 2.3.1.-, 2.3.1.51 | CAGL0L04642g | -
sn-Glycero-3-phosphocholine glycerophosphohydrolase | H2O + L-alpha-glycerophosphocholine ⇌ H(+) + sn-glycerol 3-phosphate(2-) + choline | intracellular | 3.1.4.2, 3.1.4.46 | CAGL0E05654g | -
ATP:choline phosphotransferase | H(+) + choline phosphate + ADP ⇌ ATP + choline | intracellular | 2.7.1.32 | CAGL0M04367g | -
Phosphocholine phosphohydrolase | H2O + choline phosphate ⇌ phosphate + choline | intracellular | 2.7.7.15, 3.1.3.75 | CAGL0M04367g | -
sn-Glycerol-3-phosphate:NAD+ 2-oxidoreductase | H(+) + NADH(2-) + glycerone phosphate ⇌ sn-glycerol 3-phosphate(2-) + NAD(+) | intracellular | 1.1.1.261, 1.1.1.8, 1.1.1.94 | CAGL0C05137g or CAGL0K01683g | -
sn-Glycerol-3-phosphate:(acceptor) 2-oxidoreductase | H(+) + sn-glycerol 3-phosphate(2-) + FAD ⇌ H(+) + FADH2 + glycerone phosphate | intracellular | 1.1.5.3, 1.1.99.5 | CAGL0H06699g | -
CDP-diacylglycerol:sn-glycerol-3-phosphate 3-phosphatidyltransferase | H(+) + CMP + 3-(3-sn-phosphatidyl)-sn-glycerol 1-phosphate ⇌ a CDP-diacylglycerol + sn-glycerol 3-phosphate(2-) | intracellular | 2.7.8.5 | CAGL0B04741g | -
CDP-diacylglycerol:phosphatidylglycerol 3-phosphatidyltransferase | H(+) + CMP + a cardiolipin ⇌ a CDP-diacylglycerol + sn-glycerol 3-phosphate(2-) | intracellular | 2.7.8.-, 2.7.8.5 | CAGL0I03784g | -
R07390 | alditol + a cardiolipin ⇌ 2 sn-glycerol 3-phosphate(2-) | intracellular | 2.7.8.- | CAGL0I03784g | -
Phsophatidyl-L-serine carboxy-lyase | H(+) + 3-sn-phosphatidyl-L-serine ⇌ CO(2) + sn-glycero-3-phosphoethanolamine zwitterion | intracellular | 4.1.1.65 | CAGL0I08745g or CAGL0J06226g | -
R02756 | H(+) + 1-acylglycerone 3-phosphate + NADPH ⇌ 1-acyl-sn-glycerol 3-phosphate + NADP(+) | intracellular | 1.1.1.101 | CAGL0G08690g | -